L-arabinan degradation in Sporormia fimetaria CBS 119925

Class: Glycan metabolism. Proteins placed by automatic annotation (unreviewed entries).

Other members. Genes: M011DRAFT_411070 (A0A6A6UZL9), M011DRAFT_521049 (A0A6A6V1G9), M011DRAFT_397757 (A0A6A6VKC6)
